S-adenosylmethioninamine biosynthesis in Lachancea mirantina

Class: Amine and polyamine biosynthesis. Proteins placed by automatic annotation (unreviewed entries).

Other members. Genes: LAMI_0E08658G (A0A1G4JN85)
